Nucleotide Salvage Pathway in Lutibaculum baratangense AMV1
Subsystem of EMBL GEMs Lutibaculum baratangense AMV1, a genome-scale metabolic model of Lutibaculum baratangense AMV1. It holds 79 reactions and 55 genes.
The model file names no subsystems; reactions are grouped by the subsystem or pathway that their identifiers have in BiGG, VMH, KEGG or MetaCyc, so a group may be only a fragment of its pathway.

1. Adenylate kinase (ADK1), EC 2.7.4.3
   AMP + ATP <=> 2 ADP  (cytosol)
   Genes: WP_023430900.1

2. Adentylate kinase (GTP) (ADK3), EC 2.7.4.4
   AMP + GTP <=> ADP + GDP  (cytosol)
   Genes: WP_023430900.1

3. Adenylate cyclase (ADNCYC), EC 4.6.1.1
   ATP => CAMP + Diphosphate  (cytosol)
   Genes: WP_023433259.1

4. 3',5'-cyclic-nucleotide phosphodiesterase (PDE1), EC 3.1.4.53
   CAMP + H2O => AMP + H+  (cytosol)
   Genes: WP_023431076.1 or WP_081718673.1

5. ADPribose diphosphatase (ADPRDP), EC 3.6.1.13
   ADPribose + H2O => AMP + 2 H+ + Alpha-D-Ribose 5-phosphate  (cytosol)
   Genes: WP_023431448.1 or WP_023434151.1 or WP_023434159.1 or WP_081718525.1 or WP_081718590.1

6. AMP nucleosidase (AMPN), EC 3.2.2.4
   AMP + H2O => Adenine + Alpha-D-Ribose 5-phosphate  (cytosol)
   Genes: WP_023433912.1

7. Adenine deaminase (ADD), EC 3.5.4.2
   Adenine + H+ + H2O => Hypoxanthine + Ammonium  (cytosol)
   Genes: WP_023432000.1 or WP_023433270.1

8. Hypoxanthine dehydrogenase (HXAND), EC 1.17.1.4
   H2O + Hypoxanthine + NAD+ => H+ + NADH + Xanthine  (cytosol)
   Genes: WP_023434086.1 or WP_023434307.1 or WP_023434308.1

9. Xanthine phosphoribosyltransferase (XPPT), EC 2.4.2.8
   5-Phospho-alpha-D-ribose 1-diphosphate + Xanthine => Diphosphate + Xanthosine 5'-phosphate  (cytosol)
   Genes: WP_023432157.1 or WP_081718547.1

10. 5'-nucleotidase (XMP) (NTD10), EC 3.1.3.5
   H2O + Xanthosine 5'-phosphate => Phosphate + Xanthosine  (cytosol)
   Genes: WP_023433735.1

11. Xanthosine hydrolase (XTSNH), EC 3.2.2.1
   H2O + Xanthosine => D-Ribose + Xanthine  (cytosol)
   Genes: WP_023431129.1

12. Hypoxanthine phosphoribosyltransferase (Hypoxanthine) (HXPRT), EC 2.4.2.8
   Hypoxanthine + 5-Phospho-alpha-D-ribose 1-diphosphate => IMP + Diphosphate  (cytosol)
   Genes: WP_023432157.1 or WP_081718547.1

13. 5'-nucleotidase (IMP) (NTD11), EC 3.1.3.5
   H2O + IMP => Inosine + Phosphate  (cytosol)
   Genes: WP_023433735.1

14. Inosine hydrolase (INSH), EC 3.2.2.8
   H2O + Inosine => Hypoxanthine + D-Ribose  (cytosol)
   Genes: WP_023431129.1

15. Purine-nucleoside phosphorylase (Deoxyinosine) (PUNP6), EC 2.4.2.4
   Deoxyinosine + Phosphate <=> 2-Deoxy-D-ribose 1-phosphate + Hypoxanthine  (cytosol)

16. Thymidine phosphorylase (TMDPP), EC 2.4.2.4
   Phosphate + Thymidine <=> 2-Deoxy-D-ribose 1-phosphate + Thymine  (cytosol)

17. Adenine phosphoribosyltransferase (ADPT), EC 2.4.2.8
   Adenine + 5-Phospho-alpha-D-ribose 1-diphosphate => AMP + Diphosphate  (cytosol)
   Genes: WP_081718547.1

18. ATP amine hydrolysis (spontaneous) (ATPHs), EC 3.5.4.18
   ATP + H+ + H2O => ITP + Ammonium  (cytosol)
   Genes: none (spontaneous)

19. Adentylate kinase (ITP) (ADK4)
   AMP + ITP <=> ADP + IDP  (cytosol)
   Genes: WP_023430900.1

20. Nucleoside triphosphate pyrophosphorylase (itp) (NTPP9), EC 3.6.1.8
   H2O + ITP => H+ + IMP + Diphosphate  (cytosol)
   Genes: WP_023431425.1

21. Cytosine deaminase (CSND), EC 3.5.4.1
   Cytosine + H+ + H2O => Ammonium + Uracil  (cytosol)
   Genes: WP_023430328.1 or WP_023432416.1

22. Dihydrouracil dehydrogenase (NAD) (DURADx), EC 1.3.1.1
   5,6-dihydrouracil + NAD+ <=> H+ + NADH + Uracil  (cytosol)

23. Uracil phosphoribosyltransferase (UPPRT), EC 2.4.2.9
   5-Phospho-alpha-D-ribose 1-diphosphate + Uracil => Diphosphate + UMP  (cytosol)
   Genes: WP_023434313.1

24. UMP kinase (UMPK), EC 2.7.4.4
   ATP + UMP <=> ADP + UDP  (cytosol)
   Genes: WP_023431416.1 or WP_023433650.1

25. Cytidylate kinase (CMP) (CYTK1), EC 2.7.4.25
   ATP + CMP <=> ADP + CDP  (cytosol)
   Genes: WP_023431416.1

26. Nucleoside-diphosphate kinase (ATP:CDP) (NDPK3), EC 2.7.4.6
   ATP + CDP <=> ADP + CTP  (cytosol)
   Genes: WP_023430352.1

27. Nucleoside triphosphate pyrophosphorylase (ctp) (NTPP4), EC 3.6.1.8
   CTP + H2O => CMP + H+ + Diphosphate  (cytosol)
   Genes: WP_051402192.1 or WP_081718525.1

28. Ribonucleoside-triphosphate reductase (CTP) (flavodoxin) (RNTR3c)
   CTP + Flavodoxin (reduced) - obsolete => DCTP + H2O + Flavodoxin (oxidized) - obsolete  (cytosol)

29. DCTP deaminase (DCTPD), EC 3.5.4.13
   DCTP + H+ + H2O => DUTP + Ammonium  (cytosol)
   Genes: WP_023431860.1

30. DUTP diphosphatase (DUTPDP), EC 3.6.1.23
   DUTP + H2O => DUMP + H+ + Diphosphate  (cytosol)
   Genes: WP_023431328.1

31. 5'-nucleotidase (dUMP) (NTD1), EC 3.1.3.89
   DUMP + H2O => Deoxyuridine + Phosphate  (cytosol)
   Genes: WP_023432438.1 or WP_023433735.1

32. Deoxyuridine kinase (ATP:Deoxyuridine) (DURIK1), EC 2.7.1.21
   ATP + Deoxyuridine => ADP + DUMP + H+  (cytosol)
   Genes: WP_081718666.1

33. Thymidylate synthase (TMDS), EC 2.1.1.45
   DUMP + 5,10-Methylenetetrahydrofolate => 7,8-Dihydrofolate + DTMP  (cytosol)
   Genes: WP_023430439.1

34. DTMP kinase (DTMPK), EC 2.7.4.9
   ATP + DTMP <=> ADP + DTDP  (cytosol)
   Genes: WP_023434319.1

35. Nucleoside-diphosphate kinase (ATP:dTDP) (NDPK4), EC 2.7.4.6
   ATP + DTDP <=> ADP + DTTP  (cytosol)
   Genes: WP_023430352.1

36. Nucleoside triphosphate pyrophosphorylase (dttp) (NTPP7), EC 3.6.1.19
   DTTP + H2O => DTMP + H+ + Diphosphate  (cytosol)
   Genes: WP_051402192.1

37. 5'-nucleotidase (dTMP) (NTD5), EC 3.1.3.89
   DTMP + H2O => Phosphate + Thymidine  (cytosol)
   Genes: WP_023432438.1 or WP_023433735.1

38. Thymidine kinase (ATP:thymidine) (TMDK1), EC 2.7.1.21
   ATP + Thymidine => ADP + DTMP + H+  (cytosol)
   Genes: WP_081718666.1

39. Uridylate kinase (dUMP) (URIDK2r), EC 2.7.4.9
   ATP + DUMP <=> ADP + DUDP  (cytosol)
   Genes: WP_023433650.1

40. Nucleoside-diphosphate kinase (ATP:dUDP) (NDPK6), EC 2.7.4.6
   ATP + DUDP <=> ADP + DUTP  (cytosol)
   Genes: WP_023430352.1

41. Nucleoside-diphosphate kinase (ATP:dCDP) (NDPK7), EC 2.7.4.6
   ATP + DCDP <=> ADP + DCTP  (cytosol)
   Genes: WP_023430352.1

42. Nucleoside triphosphate pyrophosphorylase (dctp) (NTPP3), EC 3.6.1.65
   DCTP + H2O => DCMP + H+ + Diphosphate  (cytosol)
   Genes: WP_051402192.1 or WP_081718525.1

43. Cytidylate kinase (dCMP) (CYTK2), EC 2.7.4.25
   ATP + DCMP <=> ADP + DCDP  (cytosol)
   Genes: WP_023431416.1

44. 5'-nucleotidase (dCMP) (NTD3), EC 3.1.3.89
   DCMP + H2O => Deoxycytidine + Phosphate  (cytosol)
   Genes: WP_023433735.1

45. Deoxycytidine deaminase (DCYTD), EC 3.5.4.5
   Deoxycytidine + H+ + H2O => Deoxyuridine + Ammonium  (cytosol)

46. Ribonucleoside-diphosphate reductase (CDP) (RNDR3), EC 1.17.4.1
   CDP + Reduced thioredoxin => DCDP + H2O + Oxidized thioredoxin  (cytosol)
   Genes: WP_023431482.1 or WP_023432083.1 or WP_040485967.1 or (WP_023432493.1 and WP_081718505.1)

47. Diguanylate cyclase (DGUNC)
   2 GTP => 2 Diphosphate + Cyclic diguanosine monophosphate  (cytosol)
   Genes: WP_023430338.1 or WP_023431477.1 or WP_023432112.1 or WP_023432934.1 or WP_023433778.1 or WP_023433846.1 or WP_023433960.1 or WP_051402229.1 or WP_051402395.1 or WP_081718314.1

48. GTP amine hydrolysis (spontaneous) (GTPHs)
   GTP + H+ + H2O => Ammonium + XTP  (cytosol)
   Genes: none (spontaneous)

49. Nucleoside triphosphate pyrophosphorylase (xtp) (NTPP11), EC 3.6.1.66
   H2O + XTP => H+ + Diphosphate + Xanthosine 5'-phosphate  (cytosol)
   Genes: WP_023431425.1

50. Guanylate cyclase (GUACYC), EC 4.6.1.2
   GTP => 3',5'-Cyclic GMP + Diphosphate  (cytosol)
   Genes: WP_023433259.1

51. 3',5'-cyclic-nucleotide phosphodiesterase (PDE4), EC 3.1.4.35
   3',5'-Cyclic GMP + H2O => GMP + H+  (cytosol)
   Genes: WP_023431076.1

52. Guanylate kinase (GMP:ATP) (GK1), EC 2.7.4.8
   ATP + GMP <=> ADP + GDP  (cytosol)
   Genes: WP_040485094.1 or WP_081718319.1

53. 5'-nucleotidase (GMP) (NTD9), EC 3.1.3.5
   GMP + H2O => Guanosine + Phosphate  (cytosol)
   Genes: WP_023433735.1

54. Guanine phosphoribosyltransferase (GUAPRT), EC 2.4.2.8
   Guanine + 5-Phospho-alpha-D-ribose 1-diphosphate => GMP + Diphosphate  (cytosol)
   Genes: WP_023432157.1 or WP_081718547.1

55. Linear diguanylate phosphodiesterase (LDGUNPD)
   H2O + 5-Phosphoguanylyl(3->5)guanosine => 2 GMP + H+  (cytosol)

56. Nucleoside-diphosphate kinase (ATP:GDP) (NDPK1), EC 2.7.4.6
   ATP + GDP <=> ADP + GTP  (cytosol)
   Genes: WP_023430352.1

57. Nucleoside-diphosphate kinase (ATP:UDP) (NDPK2), EC 2.7.4.6
   ATP + UDP <=> ADP + UTP  (cytosol)
   Genes: WP_023430352.1

58. Nucleoside triphosphate pyrophosphorylase (utp) (NTPP8), EC 3.6.1.8
   H2O + UTP => H+ + Diphosphate + UMP  (cytosol)
   Genes: WP_051402192.1

59. Nicotinate-nucleotide adenylyltransferase (NNATr), EC 2.7.7.18
   ATP + H+ + Nicotinate D-ribonucleotide <=> Deamino-NAD+ + Diphosphate  (cytosol)
   Genes: WP_023431986.1

60. 5'-nucleotidase (CMP) (NTD4), EC 3.1.3.91
   CMP + H2O => Cytidine + Phosphate  (cytosol)
   Genes: WP_023430558.1 or WP_023433735.1

61. 5'-nucleotidase (AMP) (NTD7), EC 3.1.3.5
   AMP + H2O => Adenosine + Phosphate  (cytosol)
   Genes: WP_023433735.1

62. Adenosine kinase (ADNK1), EC 2.7.1.74
   Adenosine + ATP => ADP + AMP + H+  (cytosol)
   Genes: WP_023430900.1 or WP_023431572.1

63. Nucleoside triphosphate pyrophosphorylase (gtp) (NTPP2), EC 3.6.1.8
   GTP + H2O => GMP + H+ + Diphosphate  (cytosol)
   Genes: WP_051402192.1 or WP_081718525.1

64. Nucleoside triphosphate pyrophosphorylase (atp) (NTPP6), EC 3.6.1.8
   ATP + H2O => AMP + H+ + Diphosphate  (cytosol)
   Genes: WP_051402192.1

65. Ribonucleoside-diphosphate reductase (ADP) (RNDR1), EC 1.17.4.1
   ADP + Reduced thioredoxin => DADP + H2O + Oxidized thioredoxin  (cytosol)
   Genes: WP_023431482.1 or WP_023432083.1 or WP_040485967.1 or (WP_023432493.1 and WP_081718505.1)

66. Deoxyadenylate kinase (DADK), EC 2.7.4.3
   ATP + DAMP <=> ADP + DADP  (cytosol)
   Genes: WP_023430900.1 or WP_023433350.1

67. Nucleoside-diphosphate kinase (ATP:dADP) (NDPK8), EC 2.7.4.6
   ATP + DADP <=> ADP + DATP  (cytosol)
   Genes: WP_023430352.1

68. DATP amine hydrolysis (spontaneous) (DATPHs)
   DATP + H+ + H2O => DITP + Ammonium  (cytosol)
   Genes: none (spontaneous)

69. Nucleoside triphosphate pyrophosphorylase (ditp) (NTPP10), EC 3.6.1.66
   DITP + H2O => DIMP + H+ + Diphosphate  (cytosol)
   Genes: WP_023431425.1

70. 5'-nucleotidase (dIMP) (NTD12)
   DIMP + H2O => Deoxyinosine + Phosphate  (cytosol)
   Genes: WP_023433735.1

71. Nucleoside triphosphate pyrophosphorylase (datp) (NTPP5), EC 3.6.1.19
   DATP + H2O => DAMP + H+ + Diphosphate  (cytosol)
   Genes: WP_051402192.1

72. 5'-nucleotidase (dAMP) (NTD6), EC 3.1.3.89
   DAMP + H2O => Deoxyadenosine + Phosphate  (cytosol)
   Genes: WP_023433735.1

73. Ribonucleoside-diphosphate reductase (GDP) (RNDR2), EC 1.17.4.1
   GDP + Reduced thioredoxin => DGDP + H2O + Oxidized thioredoxin  (cytosol)
   Genes: WP_023431482.1 or WP_023432083.1 or WP_040485967.1 or (WP_023432493.1 and WP_081718505.1)

74. Deoxyguanylate kinase (dGMP:ATP) (DGK1), EC 2.7.4.8
   ATP + DGMP <=> ADP + DGDP  (cytosol)
   Genes: WP_040485094.1 or WP_081718319.1

75. Nucleoside-diphosphate kinase (ATP:dGDP) (NDPK5), EC 2.7.4.6
   ATP + DGDP <=> ADP + DGTP  (cytosol)
   Genes: WP_023430352.1

76. Nucleoside triphosphate pyrophosphorylase (dgtp) (NTPP1), EC 3.6.1.19
   DGTP + H2O => DGMP + H+ + Diphosphate  (cytosol)
   Genes: WP_051402192.1 or WP_081718525.1

77. 5'-nucleotidase (dGMP) (NTD8), EC 3.1.3.89
   DGMP + H2O => Deoxyguanosine + Phosphate  (cytosol)
   Genes: WP_023433735.1

78. Nucleoside triphosphate tripolyhydrolase (NTPTP1), EC 3.1.5.1
   DGTP + H2O => Deoxyguanosine + Inorganic triphosphate  (cytosol)
   Genes: WP_023433723.1

79. Ribonucleoside-diphosphate reductase (UDP) (RNDR4), EC 1.17.4.1
   Reduced thioredoxin + UDP => DUDP + H2O + Oxidized thioredoxin  (cytosol)
   Genes: WP_023431482.1 or WP_023432083.1 or WP_040485967.1 or (WP_023432493.1 and WP_081718505.1)

Genes: WP_023432000.1, WP_023433270.1, WP_023430900.1, WP_023433259.1, WP_023431572.1, WP_023431448.1, WP_023434151.1, WP_023434159.1, WP_081718525.1, WP_081718590.1, WP_081718547.1, WP_023433912.1, WP_023430328.1, WP_023432416.1, WP_023431416.1, WP_023433350.1, WP_023431860.1, WP_040485094.1, WP_081718319.1, WP_023430338.1, WP_023431477.1, WP_023432112.1, WP_023432934.1, WP_023433778.1, WP_023433846.1, WP_023433960.1, WP_051402229.1, WP_051402395.1, WP_081718314.1, WP_023434319.1, WP_081718666.1, WP_023431328.1, WP_023432157.1, WP_023434086.1, WP_023434307.1, WP_023434308.1, WP_023431129.1, WP_023430352.1, WP_023431986.1, WP_023432438.1, WP_023433735.1, WP_023430558.1, WP_051402192.1, WP_023431425.1, WP_023433723.1, WP_023431076.1, WP_081718673.1, WP_023431482.1, WP_023432083.1, WP_040485967.1, WP_023432493.1, WP_081718505.1, WP_023430439.1, WP_023433650.1, WP_023434313.1